MapMan bin: Vesicle trafficking > endocytic trafficking > ubiquitylated cargo adaptation > cargo deubiquitination > deubiquitinase (AMSH)
Species: Chlamydomonas reinhardtii
Database: MapMan bin assignment (PLAZA 5.0)
Identifier: 22.4.3.2.1
Parent bin: Vesicle trafficking > endocytic trafficking > ubiquitylated cargo adaptation > cargo deubiquitination

Genes assigned to this bin (1):
- CHLRE_01g024300v5 (uncharacterized protein)
